Citric Acid Cycle in Bradyrhizobium valentinum LmjM3
Subsystem of EMBL GEMs Bradyrhizobium valentinum LmjM3, a genome-scale metabolic model of Bradyrhizobium valentinum LmjM3. It holds 10 reactions and 15 genes.
The model file names no subsystems; reactions are grouped by the subsystem or pathway that their identifiers have in BiGG, VMH, KEGG or MetaCyc, so a group may be only a fragment of its pathway.

reaction | equation | compartment | EC | gene rule | PMID
Oxoglutarate dehydrogenase (dihydrolipoamide S-succinyltransferase) | CoA + S Succinyldihydrolipoamide -> Succinyl-CoA + Dihydrolipoamide | cytosol | 2.3.1.61 | WP_057854793.1 | -
Succinyl-CoA synthetase (ADP-forming) | ATP + CoA + Succinate <-> ADP + Phosphate + Succinyl-CoA | cytosol | 6.2.1.5 | WP_057855038.1 and WP_057855040.1 | -
Fumarase | Fumarate + H2O <-> L-Malate | cytosol | 4.2.1.2 | WP_057850708.1 or WP_057855672.1 | -
Malate dehydrogenase | L-Malate + NAD+ <-> H+ + NADH + Oxaloacetate | cytosol | 1.1.1.37 | WP_057851972.1 or WP_057852722.1 or WP_057855041.1 | -
Citrate synthase | Acetyl-CoA + H2O + Oxaloacetate -> Citrate + CoA + H+ | cytosol | 2.3.3.3 | WP_057848839.1 or WP_057854451.1 or WP_057854991.1 or WP_057854992.1 | -
Aconitase | Citrate <-> Isocitrate | cytosol | 4.2.1.3 | WP_057855051.1 | -
Aconitase (half-reaction B, Isocitrate hydro-lyase) | Cis-Aconitate + H2O <-> Isocitrate | cytosol | 4.2.1.3 | WP_057855051.1 | -
Isocitrate dehydrogenase (NADP) | Isocitrate + NADP+ <-> 2-Oxoglutarate + CO2 + NADPH | cytosol | 1.1.1.42 | WP_057848584.1 | -
Aconitase (half-reaction A, Citrate hydro-lyase) | Citrate <-> Cis-Aconitate + H2O | cytosol | 4.2.1.3 | WP_057855051.1 | -
Citrate lyase | Citrate -> Acetate + Oxaloacetate | cytosol | 4.1.3.6 | WP_057852945.1 | -